Protoporphyrin-IX biosynthesis in Bacillus solimangrovi

Class: Porphyrin-containing compound metabolism. Proteins placed by automatic annotation (unreviewed entries).

Sub-pathway: 5-aminolevulinate from L-glutamyl-tRNA(Glu)
Step 1 of 2: glutamyl-tRNA reductase (EC 1.2.1.70). Genes: hemA (BFG57_04790, A0A1E5LBH3)
  (S)-4-amino-5-oxopentanoate + tRNA(Glu) + NADP(+) = L-glutamyl-tRNA(Glu) + NADPH + H(+) [RHEA:12344]
Step 2 of 2: glutamate-1-semialdehyde 2,1-aminomutase (EC 5.4.3.8). Genes: hemL (BFG57_05940, A0A1E5LBD4), hemL (BFG57_04815, A0A1E5LBS6)
  (S)-4-amino-5-oxopentanoate = 5-aminolevulinate [RHEA:14265]

Sub-pathway: coproporphyrinogen-III from 5-aminolevulinate
Step 1 of 4: porphobilinogen synthase (EC 4.2.1.24). Genes: BFG57_04810 (A0A1E5LBH4)
  2 5-aminolevulinate = porphobilinogen + 2 H2O + H(+) [RHEA:24064]
Step 3 of 4: uroporphyrinogen-III synthase (EC 4.2.1.75). Genes: BFG57_04805 (A0A1E5LBH8)
  hydroxymethylbilane = uroporphyrinogen III + H2O [RHEA:18965]
Step 4 of 4: uroporphyrinogen decarboxylase (EC 4.1.1.37). Genes: hemE (BFG57_15960, A0A1E5LE94)
  uroporphyrinogen III + 4 H(+) = coproporphyrinogen III + 4 CO2 [RHEA:19865]
